(R)-mevalonate degradation in Paucilactobacillus oligofermentans DSM 15707 = LMG 22743

Class: Metabolic intermediate metabolism. Proteins placed by automatic annotation (unreviewed entries).

Sub-pathway: (S)-3-hydroxy-3-methylglutaryl-CoA from (R)-mevalonate
Step 1 of 1: hydroxymethylglutaryl-CoA reductase (EC 1.1.1.88). Genes: FC70_GL000076 (A0A0R1RMW5)
  (R)-mevalonate + 2 NAD(+) + CoA = (3S)-3-hydroxy-3-methylglutaryl-CoA + 2 NADH + 2 H(+) [RHEA:14833]
